Organism: Halosimplex rubrum R27, genome GCF_013415885.1 (Euryarchaeota); 10 of 18 orthologous groups of one pathway present.

- Pgi, Glucose-6-phosphate isomerase (COG0166; EC 5.3.1.9): HZS55_RS05100 (WP_179910655.1, 431 aa)
  alpha-D-glucose 6-phosphate = beta-D-fructose 6-phosphate
- OxdD, Oxalate decarboxylase/archaeal phosphoglucose isomerase (COG2140; EC 5.3.1.9): HZS55_RS02775 (WP_179910233.1, 137 aa)
  alpha-D-glucose 6-phosphate = beta-D-fructose 6-phosphate
- RbsK, 6-phosphofructokinase, ribokinase family (COG0524; EC 2.7.1.11): HZS55_RS01110 (WP_179909933.1, 313 aa), HZS55_RS11055 (WP_179911723.1, 325 aa), HZS55_RS13760 (WP_179908224.1, 318 aa), HZS55_RS16470 (WP_179908665.1, 318 aa), HZS55_RS21850 (WP_179909640.1, 313 aa)
  beta-D-fructose 6-phosphate + ATP = beta-D-fructose 1,6-bisphosphate + ADP + H(+)
- FbaB, Fructose bisphosphate aldolase, class IA (COG1830; EC 4.1.2.13): HZS55_RS09305 (WP_179911405.1, 268 aa), HZS55_RS09670 (WP_179911475.1, 268 aa)
  beta-D-fructose 1,6-bisphosphate = D-glyceraldehyde 3-phosphate + dihydroxyacetone phosphate
- TpiA, Triosephosphate isomerase (COG0149; EC 5.3.1.1): HZS55_RS15210 (WP_179908435.1, 215 aa)
  D-glyceraldehyde 3-phosphate = dihydroxyacetone phosphate
- GapA, Glyceraldehyde-3-phosphate dehydrogenase (COG0057; EC 1.2.1.12): HZS55_RS21645 (WP_179909599.1, 339 aa), HZS55_RS21670 (WP_179909604.1, 361 aa)
  D-glyceraldehyde 3-phosphate + phosphate + NAD(+) = (2R)-3-phospho-glyceroyl phosphate + NADH + H(+)
- Pgk, 3-phosphoglycerate kinase (COG0126; EC 2.7.2.3): HZS55_RS21655 (WP_179909601.1, 404 aa)
  (2R)-3-phosphoglycerate + ATP = (2R)-3-phospho-glyceroyl phosphate + ADP
- GpmI, Phosphoglycerate mutase, BPG-independent (COG0696; EC 5.4.2.12): HZS55_RS03810 (WP_179910420.1, 518 aa)
  (2R)-2-phosphoglycerate = (2R)-3-phosphoglycerate
- Eno, Enolase (COG0148; EC 4.2.1.11): HZS55_RS19105 (WP_179909142.1, 401 aa)
  (2R)-2-phosphoglycerate = phosphoenolpyruvate + H2O
- PykF, Pyruvate kinase (COG0469; EC 2.7.1.40): HZS55_RS16450 (WP_179908661.1, 590 aa)
  pyruvate + ATP = phosphoenolpyruvate + ADP + H(+)
Not found in this genome: Glk (COG0837), Hxk (COG5026), PfkA (COG0205), Pfk2 (COG4809), Fba (COG0191), Fba1 (COG3588), GpmA (COG0588), ApgM (COG3635)

Pathway or system: Glycolysis.
